One subsystem of EMBL GEMs Streptomyces niveus SCSIO 3406, a genome-scale metabolic model of Streptomyces niveus SCSIO 3406: 15 reactions and 13 genes.
The model file names no subsystems; reactions are grouped by the subsystem or pathway that their identifiers have in BiGG, VMH, KEGG or MetaCyc, so a group may be only a fragment of its pathway.

1. Homoserine O-succinyltransferase, EC 2.3.1.46
   L-Homoserine + Succinyl-CoA -> CoA + O-Succinyl-L-homoserine  (cytosol)

2. O-succinylhomoserine lyase (L-cysteine), EC 2.5.1.48
   L-Cysteine + O-Succinyl-L-homoserine -> L-Cystathionine + H+ + Succinate  (cytosol)
   Genes: WP_078076249.1

3. Cystathionine g lyase, EC 4.4.1.1
   L-Cystathionine + H2O -> 2-Oxobutanoate + L-Cysteine + Ammonium  (cytosol)
   Genes: WP_078076249.1

4. Cystathionine b-lyase, EC 4.4.1.8
   L-Cystathionine + H2O -> L-Homocysteine + Ammonium + Pyruvate  (cytosol)
   Genes: WP_078075932.1 or WP_078076249.1

5. Adenosylhomocysteinase, EC 3.3.1.1
   S-Adenosyl-L-homocysteine + H2O <-> Adenosine + L-Homocysteine  (cytosol)
   Genes: WP_078076622.1 or WP_078077035.1

6. Cystathionine beta synthase, EC 4.2.1.22
   L-Homocysteine + L-Serine -> L-Cystathionine + H2O  (cytosol)
   Genes: WP_078074528.1 or WP_078076964.1

7. Homocysteine S-methyltransferase, EC 2.1.1.10
   S-Adenosyl-L-methionine + L-Homocysteine -> S-Adenosyl-L-homocysteine + H+ + L-Methionine  (cytosol)
   Genes: WP_078074555.1 or WP_078075705.1

8. Cytosine 5 methyltransferase, EC 2.1.1.37
   S-Adenosyl-L-methionine + Cytosine <-> S-Adenosyl-L-homocysteine + H+ + 5-Methylcytosine  (cytosol)

9. Methionine adenosyltransferase, EC 2.5.1.6
   ATP + H2O + L-Methionine -> S-Adenosyl-L-methionine + Phosphate + Diphosphate  (cytosol)
   Genes: WP_078078338.1

10. Methionine g lyase, EC 4.4.1.11
   H2O + L-Methionine -> 2-Oxobutanoate + Ammonium + Methanethiol  (cytosol)
   Genes: WP_078078512.1

11. Methionine oxidation 2 (spontaneous)
   Hydrogen peroxide + L-Methionine -> H2O + L-methionine-R-sulfoxide  (cytosol)
   Genes: none (spontaneous)

12. L-methionine-R-sulfoxide reductase, EC 1.8.4.14
   L-methionine-R-sulfoxide + Reduced thioredoxin -> H2O + L-Methionine + Oxidized thioredoxin  (cytosol)
   Genes: WP_078074479.1

13. Methionine synthase, EC 2.1.1.13
   5-Methyltetrahydrofolate + L-Homocysteine -> H+ + L-Methionine + 5,6,7,8-Tetrahydrofolate  (cytosol)
   Genes: WP_078078152.1 or WP_078079167.1

14. O-succinylhomoserine lyase (H2S), EC 2.5.1.48
   Hydrogen sulfide + O-Succinyl-L-homoserine -> H+ + L-Homocysteine + Succinate  (cytosol)
   Genes: WP_078076249.1

15. O succinylhomoserine lyase  elimination   reversible, EC 4.2.99.9
   H2O + O-Succinyl-L-homoserine -> 2-Oxobutanoate + H+ + Ammonium + Succinate  (cytosol)
   Genes: WP_078076249.1

Subsystem: Methionine Metabolism